Pathway: Fatty acid degradation - Helicoverpa zea (corn earworm)
KEGG pathway hze00071
Organism: Helicoverpa zea (corn earworm) (Eukaryotes > Animals > Insects > Lepidoptera)
Genes are placed on KEGG's reference pathway by orthology. The organism may not use every step.
Class: Metabolism > Lipid metabolism

## beta-Oxidation (module M00087, complete in this genome)
1. Palmitoyl-CoA => trans-Hexadec-2-enoyl-CoA. Palmitoyl-CoA + FAD <=> trans-Hexadec-2-enoyl-CoA + FADH2 (R01279, EC 1.3.3.6, 1.3.8.7, 1.3.8.9). Catalysed by acyl-CoA oxidase: 124629499, 124629560, 124629673, 124630409, 124630890, Acox3 (124631012), 124631427; acyl-CoA dehydrogenase: Mcad (124645017); very long chain acyl-CoA dehydrogenase: Acadvl (124630404).
2. trans-Hexadec-2-enoyl-CoA <=> (S)-3-Hydroxyhexadecanoyl-CoA. (S)-3-Hydroxyhexadecanoyl-CoA <=> trans-Hexadec-2-enoyl-CoA + H2O (R04738, EC 4.2.1.17). Catalysed by enoyl-CoA hydratase: Echs1 (124632893); enoyl-CoA hydratase / long-chain 3-hydroxyacyl-CoA dehydrogenase: Mtpalpha (124645632).
3. (S)-3-Hydroxyhexadecanoyl-CoA <=> 3-Oxopalmitoyl-CoA. (S)-3-Hydroxyhexadecanoyl-CoA + NAD+ <=> 3-Oxopalmitoyl-CoA + NADH + H+ (R04737, EC 1.1.1.211, 1.1.1.35). Catalysed by 3-hydroxyacyl-CoA dehydrogenase: 3HCD (124638828), 124638829; enoyl-CoA hydratase / long-chain 3-hydroxyacyl-CoA dehydrogenase: Mtpalpha.
4. 3-Oxopalmitoyl-CoA <=> Tetradecanoyl-CoA + Acetyl-CoA. Tetradecanoyl-CoA + Acetyl-CoA <=> CoA + 3-Oxopalmitoyl-CoA (R03991, EC 2.3.1.16). Catalysed by acetyl-CoA acyltransferase 2: yip2 (124637957), 124638209, 124638371; acetyl-CoA acyltransferase: Mtpbeta (124641295).
5. Tetradecanoyl-CoA => trans-Tetradec-2-enoyl-CoA. Tetradecanoyl-CoA + FAD <=> trans-Tetradec-2-enoyl-CoA + FADH2 (R03990, EC 1.3.3.6, 1.3.8.7, 1.3.8.9). Catalysed by acyl-CoA oxidase: 124629499, 124629560, 124629673, 124630409, 124630890, Acox3, 124631427; acyl-CoA dehydrogenase: Mcad; very long chain acyl-CoA dehydrogenase: Acadvl.
6. trans-Tetradec-2-enoyl-CoA <=> (S)-3-Hydroxytetradecanoyl-CoA. (S)-3-Hydroxytetradecanoyl-CoA <=> trans-Tetradec-2-enoyl-CoA + H2O (R04740, EC 4.2.1.17). Catalysed by enoyl-CoA hydratase: Echs1; enoyl-CoA hydratase / long-chain 3-hydroxyacyl-CoA dehydrogenase: Mtpalpha.
7. (S)-3-Hydroxytetradecanoyl-CoA <=> 3-Oxotetradecanoyl-CoA. (S)-3-Hydroxytetradecanoyl-CoA + NAD+ <=> 3-Oxotetradecanoyl-CoA + NADH (R04739, EC 1.1.1.211, 1.1.1.35). Catalysed by 3-hydroxyacyl-CoA dehydrogenase: 3HCD, 124638829; enoyl-CoA hydratase / long-chain 3-hydroxyacyl-CoA dehydrogenase: Mtpalpha.
8. 3-Oxotetradecanoyl-CoA <=> Lauroyl-CoA + Acetyl-CoA. Lauroyl-CoA + Acetyl-CoA <=> CoA + 3-Oxotetradecanoyl-CoA (R03858, EC 2.3.1.16). Catalysed by acetyl-CoA acyltransferase 2: yip2, 124638209, 124638371; acetyl-CoA acyltransferase: Mtpbeta.
9. Lauroyl-CoA => 2-trans-Dodecenoyl-CoA. Lauroyl-CoA + FAD <=> 2-trans-Dodecenoyl-CoA + FADH2 (R03857, EC 1.3.3.6, 1.3.8.7). Catalysed by acyl-CoA oxidase: 124629499, 124629560, 124629673, 124630409, 124630890, Acox3, 124631427; acyl-CoA dehydrogenase: Mcad.
10. 2-trans-Dodecenoyl-CoA <=> (S)-3-Hydroxydodecanoyl-CoA. (S)-3-Hydroxydodecanoyl-CoA <=> 2-trans-Dodecenoyl-CoA + H2O (R04170, EC 4.2.1.17). Catalysed by enoyl-CoA hydratase: Echs1; enoyl-CoA hydratase / long-chain 3-hydroxyacyl-CoA dehydrogenase: Mtpalpha.
11. (S)-3-Hydroxydodecanoyl-CoA <=> 3-Oxododecanoyl-CoA. (S)-3-Hydroxydodecanoyl-CoA + NAD+ <=> 3-Oxododecanoyl-CoA + NADH + H+ (R04741, EC 1.1.1.211, 1.1.1.35). Catalysed by 3-hydroxyacyl-CoA dehydrogenase: 3HCD, 124638829; enoyl-CoA hydratase / long-chain 3-hydroxyacyl-CoA dehydrogenase: Mtpalpha.
12. 3-Oxododecanoyl-CoA <=> Decanoyl-CoA + Acetyl-CoA. Decanoyl-CoA + Acetyl-CoA <=> CoA + 3-Oxododecanoyl-CoA (R04742, EC 2.3.1.16). Catalysed by acetyl-CoA acyltransferase 2: yip2, 124638209, 124638371; acetyl-CoA acyltransferase: Mtpbeta.
13. Decanoyl-CoA => trans-Dec-2-enoyl-CoA. Decanoyl-CoA + FAD <=> trans-Dec-2-enoyl-CoA + FADH2 (R04754, EC 1.3.3.6, 1.3.8.7). Catalysed by acyl-CoA oxidase: 124629499, 124629560, 124629673, 124630409, 124630890, Acox3, 124631427; acyl-CoA dehydrogenase: Mcad.
14. trans-Dec-2-enoyl-CoA <=> (S)-Hydroxydecanoyl-CoA. (S)-Hydroxydecanoyl-CoA <=> trans-Dec-2-enoyl-CoA + H2O (R04744, EC 4.2.1.17). Catalysed by enoyl-CoA hydratase: Echs1; enoyl-CoA hydratase / long-chain 3-hydroxyacyl-CoA dehydrogenase: Mtpalpha.
15. (S)-Hydroxydecanoyl-CoA <=> 3-Oxodecanoyl-CoA. (S)-Hydroxydecanoyl-CoA + NAD+ <=> 3-Oxodecanoyl-CoA + NADH + H+ (R04743, EC 1.1.1.211, 1.1.1.35). Catalysed by 3-hydroxyacyl-CoA dehydrogenase: 3HCD, 124638829; enoyl-CoA hydratase / long-chain 3-hydroxyacyl-CoA dehydrogenase: Mtpalpha.
16. 3-Oxodecanoyl-CoA <=> Octanoyl-CoA + Acetyl-CoA. Octanoyl-CoA + Acetyl-CoA <=> CoA + 3-Oxodecanoyl-CoA (R03778, EC 2.3.1.16). Catalysed by acetyl-CoA acyltransferase 2: yip2, 124638209, 124638371; acetyl-CoA acyltransferase: Mtpbeta.
17. Octanoyl-CoA => trans-Oct-2-enoyl-CoA. Octanoyl-CoA + FAD <=> trans-Oct-2-enoyl-CoA + FADH2 (R03777, EC 1.3.3.6, 1.3.8.7). Catalysed by acyl-CoA oxidase: 124629499, 124629560, 124629673, 124630409, 124630890, Acox3, 124631427; acyl-CoA dehydrogenase: Mcad.
18. trans-Oct-2-enoyl-CoA <=> (S)-3-Hydroxyoctanoyl-CoA. (S)-3-Hydroxyoctanoyl-CoA <=> trans-Oct-2-enoyl-CoA + H2O (R04746, EC 4.2.1.17). Catalysed by enoyl-CoA hydratase: Echs1; enoyl-CoA hydratase / long-chain 3-hydroxyacyl-CoA dehydrogenase: Mtpalpha.
19. (S)-3-Hydroxyoctanoyl-CoA <=> 3-Oxooctanoyl-CoA. (S)-3-Hydroxyoctanoyl-CoA + NAD+ <=> 3-Oxooctanoyl-CoA + NADH + H+ (R04745, EC 1.1.1.211, 1.1.1.35). Catalysed by 3-hydroxyacyl-CoA dehydrogenase: 3HCD, 124638829; enoyl-CoA hydratase / long-chain 3-hydroxyacyl-CoA dehydrogenase: Mtpalpha.
20. 3-Oxooctanoyl-CoA <=> Hexanoyl-CoA + Acetyl-CoA. Hexanoyl-CoA + Acetyl-CoA <=> CoA + 3-Oxooctanoyl-CoA (R04747, EC 2.3.1.16). Catalysed by acetyl-CoA acyltransferase 2: yip2, 124638209, 124638371; acetyl-CoA acyltransferase: Mtpbeta.
21. Hexanoyl-CoA => trans-Hex-2-enoyl-CoA. Hexanoyl-CoA + FAD <=> trans-Hex-2-enoyl-CoA + FADH2 (R04751, EC 1.3.3.6, 1.3.8.1, 1.3.8.5, 1.3.8.7). Catalysed by acyl-CoA oxidase: 124629499, 124629560, 124629673, 124630409, 124630890, Acox3, 124631427; butyryl-CoA dehydrogenase: Arc42 (124639829); acyl-CoA dehydrogenase: Mcad; short-chain 2-methylacyl-CoA dehydrogenase: Acade (124633660).
22. trans-Hex-2-enoyl-CoA <=> (S)-Hydroxyhexanoyl-CoA. (S)-Hydroxyhexanoyl-CoA <=> trans-Hex-2-enoyl-CoA + H2O (R04749, EC 4.2.1.17). Catalysed by enoyl-CoA hydratase: Echs1; enoyl-CoA hydratase / long-chain 3-hydroxyacyl-CoA dehydrogenase: Mtpalpha.
23. (S)-Hydroxyhexanoyl-CoA <=> 3-Oxohexanoyl-CoA. (S)-Hydroxyhexanoyl-CoA + NAD+ <=> 3-Oxohexanoyl-CoA + NADH + H+ (R04748, EC 1.1.1.211, 1.1.1.35). Catalysed by 3-hydroxyacyl-CoA dehydrogenase: 3HCD, 124638829; enoyl-CoA hydratase / long-chain 3-hydroxyacyl-CoA dehydrogenase: Mtpalpha.
24. 3-Oxohexanoyl-CoA <=> Butanoyl-CoA + Acetyl-CoA. Acetyl-CoA + Butanoyl-CoA <=> CoA + 3-Oxohexanoyl-CoA (R01177, EC 2.3.1.16, 2.3.1.9). Catalysed by acetyl-CoA C-acetyltransferase: Acat1 (124633830); acetyl-CoA acyltransferase 2: yip2, 124638209, 124638371; acetyl-CoA acyltransferase: Mtpbeta.
25. Butanoyl-CoA => Crotonoyl-CoA. Butanoyl-CoA + FAD <=> FADH2 + Crotonoyl-CoA (R01175, EC 1.3.3.6, 1.3.8.1, 1.3.8.7). Catalysed by acyl-CoA oxidase: 124629499, 124629560, 124629673, 124630409, 124630890, Acox3, 124631427; butyryl-CoA dehydrogenase: Arc42; acyl-CoA dehydrogenase: Mcad; short-chain 2-methylacyl-CoA dehydrogenase: Acade.
26. Crotonoyl-CoA <=> (S)-3-Hydroxybutanoyl-CoA. (S)-3-Hydroxybutanoyl-CoA <=> Crotonoyl-CoA + H2O (R03026, EC 4.2.1.17). Catalysed by enoyl-CoA hydratase: Echs1; enoyl-CoA hydratase / long-chain 3-hydroxyacyl-CoA dehydrogenase: Mtpalpha.
27. (S)-3-Hydroxybutanoyl-CoA <=> Acetoacetyl-CoA. (S)-3-Hydroxybutanoyl-CoA + NAD+ <=> Acetoacetyl-CoA + NADH + H+ (R01975, EC 1.1.1.35). Catalysed by 3-hydroxyacyl-CoA dehydrogenase: 3HCD, 124638829.
28. Acetoacetyl-CoA <=> Acetyl-CoA. 2 Acetyl-CoA <=> CoA + Acetoacetyl-CoA (R00238, EC 2.3.1.16, 2.3.1.9). Catalysed by acetyl-CoA C-acetyltransferase: Acat1; acetyl-CoA acyltransferase 2: yip2, 124638209, 124638371; acetyl-CoA acyltransferase: Mtpbeta.

## Further reactions
* Hexadecanoic acid <=> Palmitoyl-CoA. ATP + Hexadecanoic acid + CoA <=> AMP + Palmitoyl-CoA + Diphosphate (R01280, EC 6.2.1.3). Catalysed by long-chain-fatty-acid---CoA ligase: 124638795, Acsl (124645620); long-chain-fatty-acid---CoA ligase: 124630969.
* L-Palmitoylcarnitine => Palmitoyl-CoA. Palmitoyl-CoA + L-Carnitine <=> CoA + L-Palmitoylcarnitine (R01923, EC 2.3.1.21). Catalysed by carnitine O-palmitoyltransferase 1, liver isoform: whd (124644918); carnitine O-palmitoyltransferase 2: CPT2 (124629958).
* Glutaryl-CoA => Crotonoyl-CoA. Glutaryl-CoA + FAD <=> FADH2 + Crotonoyl-CoA + CO2 (R02487, EC 1.3.8.6). Catalysed by glutaryl-CoA dehydrogenase: 124637711.
* cis,cis-3,6-Dodecadienoyl-CoA <=> trans,cis-Lauro-2,6-dienoyl-CoA (R04756, EC 5.3.3.8). Catalysed by Delta3-Delta2-enoyl-CoA isomerase: 124635164, 124635165; Delta3-Delta2-enoyl-CoA isomerase: Dci (124634987).
* Primary alcohol <=> Aldehyde. Primary alcohol + NAD+ <=> Aldehyde + NADH + H+ (R00623, EC 1.1.1.1). Catalysed by S-(hydroxymethyl)glutathione dehydrogenase / alcohol dehydrogenase: Fdh (124635000).
* Aldehyde <=> Fatty acid. Aldehyde + NAD+ + H2O <=> Fatty acid + NADH + H+ (R00631, EC 1.2.1.3). Catalysed by aldehyde dehydrogenase (NAD+): 124629636, 124629924, Aldh (124636788); aldehyde dehydrogenase family 7 member A1: Aldh7A1 (124631079).

## Compounds on the reference map, across all species
CoA; Acetyl-CoA; Aldehyde; Butanoyl-CoA; Palmitoyl-CoA; Fatty acid; Primary alcohol; Acyl-carrier protein; Hexadecanoic acid; Acetoacetyl-CoA; Reduced rubredoxin; Oxidized rubredoxin; Glutarate; Hexadecanal; Glutaryl-CoA; Long-chain fatty acid; 1-Hexadecanol; Crotonoyl-CoA; (S)-3-Hydroxybutanoyl-CoA; Alkane; Lauroyl-CoA; Octanoyl-CoA; Tetradecanoyl-CoA; L-Palmitoylcarnitine; 2-trans-Dodecenoyl-CoA; omega-Hydroxy fatty acid; (R)-3-Hydroxybutanoyl-CoA; alpha-Hydroxy fatty acid; (S)-3-Hydroxyhexadecanoyl-CoA; 3-Oxopalmitoyl-CoA; (S)-3-Hydroxytetradecanoyl-CoA; 3-Oxotetradecanoyl-CoA; (S)-3-Hydroxydodecanoyl-CoA; 3-Oxododecanoyl-CoA; (S)-Hydroxydecanoyl-CoA; 3-Oxodecanoyl-CoA; (S)-3-Hydroxyoctanoyl-CoA; 3-Oxooctanoyl-CoA; (S)-Hydroxyhexanoyl-CoA; 3-Oxohexanoyl-CoA; Hexanoyl-CoA; trans-Hex-2-enoyl-CoA; trans-Hexadec-2-enoyl-CoA; trans-Tetradec-2-enoyl-CoA; Decanoyl-CoA; trans-Dec-2-enoyl-CoA; trans-Oct-2-enoyl-CoA; trans,cis-Lauro-2,6-dienoyl-CoA; cis,cis-3,6-Dodecadienoyl-CoA; Long-chain acyl-[acyl-carrier protein]

## Modules complete in this genome
* beta-Oxidation, acyl-CoA synthesis (M00086)
* beta-Oxidation (M00087)

## Related pathways
* Citrate cycle (TCA cycle); Fatty acid biosynthesis; Fatty acid elongation; Glycerolipid metabolism; Glyoxylate and dicarboxylate metabolism; Butanoate metabolism
